Organism: Musa acuminata

Inferred computationally, by protein orthology, from the curated rice pathway; names of forms and residue numbers follow that pathway's proteins.

Steps, following the curated links (steps without a link are placed after those that make their inputs):

1. Methionine adenosyltransferase
L-Met + ATP + H2O => AdoMet + Pi + PPi
Compartment: cytosol
Catalysed by: Homologues of S-adenosylmethionine synthetase (LOC_OS05G04510.1), methionine adenosyltransferase activity (EC 2.5.1.6)
Where:
  L-Met = L-methionine zwitterion
  AdoMet = S-adenosyl-L-methionine zwitterion
  Homologues of S-adenosylmethionine synthetase (LOC_OS05G04510.1) = any of Ma05_g23390, Ma07_g02100, Ma01_g09270, Ma08_g06060, Ma03_g08390, Ma02_g09900, Ma03_g12530, Ma01_g06520
Follows, from another pathway: 5-methyltetrahydropteroyltriglutamate--homocysteine S-methyltransferase
Next: step 2

2. 1-aminocyclopropane-1-carboxylate synthase
AdoMet => 5'-methylthioadenosine + 1-aminocyclopropane-1-carboxylate
Compartment: cytosol
Catalysed by: aminocyclopropane carboxylate synthetase, 1-aminocyclopropane-1-carboxylate synthase activity (EC 4.4.1.14)
Where:
  5'-methylthioadenosine = 5'-S-methyl-5'-thioadenosine
  1-aminocyclopropane-1-carboxylate = 1-aminocyclopropanecarboxylic acid
  aminocyclopropane carboxylate synthetase = any of Homologues of aminocyclopropane carboxylate synthase (LOC_OS04G48850.1), Homologues of aminocyclopropane carboxylase synthase (LOC_OS01G09700.1), Homologues of aminocyclopropane carboxylase synthase (LOC_OS03G51740.1)
  Homologues of aminocyclopropane carboxylate synthase (LOC_OS04G48850.1) = any of Ma04_g35640, Ma04_g31490, Ma09_g19150
  Homologues of aminocyclopropane carboxylase synthase (LOC_OS01G09700.1) = any of Ma04_g37400, Ma10_g27510
  Homologues of aminocyclopropane carboxylase synthase (LOC_OS03G51740.1) = any of Ma04_g01260, Ma02_g10500, Ma03_g27050, Ma05_g08580, Ma04_g24230, Ma01_g07800
Next: step 3
Leads on, in another pathway, to: 1-aminocyclopropane-1-carboxylate oxidase

3. Methylthioadenosine nucleosidase
5'-methylthioadenosine + H2O => 5-methylthioribose + Ade
Compartment: cytosol
Catalysed by: Ma03_g14030, methylthioadenosine nucleosidase activity (EC 3.2.2.16)
Where:
  5-methylthioribose = S-methyl-5-thio-D-ribose
  Ade = adenine

4. 5-methylthioribose-1-phosphate isomerase
5-methylthioribose-1-phosphate => 5-methylthioribulose-1-phosphate
Compartment: cytosol
Catalysed by: Ma06_g30890, S-methyl-5-thioribose-1-phosphate isomerase activity (EC 5.3.1.23)
Where:
  5-methylthioribose-1-phosphate = S-methyl-5-thio-alpha-D-ribose 1-phosphate
  5-methylthioribulose-1-phosphate = S-methyl-5-thio-D-ribulose 1-phosphate

Genes (21): Ma01_g06520, Ma01_g07800, Ma01_g09270, Ma02_g09900, Ma02_g10500, Ma03_g08390, Ma03_g12530, Ma03_g14030, Ma03_g27050, Ma04_g01260, Ma04_g24230, Ma04_g31490, Ma04_g35640, Ma04_g37400, Ma05_g08580, Ma05_g23390, Ma06_g30890, Ma07_g02100, Ma08_g06060, Ma09_g19150, Ma10_g27510

Name of the pathway: Methionine salvage pathway
Plant Reactome R-MAC-1119624; GO: L-methionine salvage (GO:0071267)

Part of: Amino acid metabolism